# Integrated stress response (ISR) signaling pathway - Bacillus paramobilis
KEGG pathway bpam04156
Organism: Bacillus paramobilis (Prokaryotes > Bacteria > Bacilli > Bacillus)
Genes are placed on KEGG's reference pathway by orthology. The organism may not use every step.
Only part of this genome's gene assignments is listed here.
Class: Cellular Processes > Cell growth and death

## Genes
- dnaK (AABL52_05880): molecular chaperone DnaK [K04043]
- groL (AABL52_25545): chaperonin GroEL [K04077; EC 5.6.1.7]
